Glycerol degradation via glycerol kinase pathway in Stercorarius parasiticus

Class: Polyol metabolism. Proteins placed by automatic annotation (unreviewed entries).

Other members. Genes: Gk_0 (STEPAR_R08691, A0A7K9F6Y4), Gk_1 (STEPAR_R12453, A0A7K9FE59)
